Sphingolipid metabolism in Pycnonotus jocosus

Class: Lipid metabolism. Proteins placed by automatic annotation (unreviewed entries).

Member: sphingomyelin phosphodiesterase (EC 3.1.4.12). Genes: Smpd3 (PYCJOC_R00058, A0A7L2PGH0)
  a sphingomyelin + H2O = phosphocholine + an N-acylsphing-4-enine + H(+) [RHEA:19253]
  an N-(acyl)-sphingosylphosphocholine + H2O = an N-acyl-sphingoid base + phosphocholine + H(+) [RHEA:45300]
  1-hexadecanoyl-sn-glycero-3-phosphocholine + H2O = 1-hexadecanoyl-sn-glycerol + phosphocholine + H(+) [RHEA:41119]
  1-O-octadecyl-sn-glycero-3-phosphocholine + H2O = 1-O-octadecyl-sn-glycerol + phosphocholine + H(+) [RHEA:39923]
  a sphingosylphosphocholine + H2O = a sphingoid base + phosphocholine + H(+) [RHEA:45296]
  N-(hexadecanoyl)-sphing-4-enine-1-phosphocholine + H2O = N-hexadecanoylsphing-4-enine + phosphocholine + H(+) [RHEA:45644]
  N-(tetracosanoyl)-sphing-4-enine-1-phosphocholine + H2O = N-tetracosanoyl-sphing-4-enine + phosphocholine + H(+) [RHEA:45324]
  N-(15Z-tetracosenoyl)sphing-4-enine-1-phosphocholine + H2O = N-(15Z-tetracosenoyl)-sphing-4-enine + phosphocholine + H(+) [RHEA:45320]
Member: ceramidase (EC 3.5.1.23). Genes: Acer2 (PYCJOC_R12985, A0A7L2NXD7), Acer3 (PYCJOC_R06962, A0A7L2P0P8)
  an N-acylsphing-4-enine + H2O = sphing-4-enine + a fatty acid [RHEA:20856]
  N-(9Z-octadecenoyl)-sphing-4-enine + H2O = sphing-4-enine + (9Z)-octadecenoate [RHEA:41299]
  an N-acylsphinganine + H2O = sphinganine + a fatty acid [RHEA:33551]
Member. Genes: Cers5 (PYCJOC_R05009, A0A7L2NSC7), Cers4 (PYCJOC_R11297, A0A7L2P754), Cers6 (PYCJOC_R01770, A0A7L2PJF4)
  sphinganine + octadecanoyl-CoA = N-(octadecanoyl)-sphinganine + CoA + H(+) [RHEA:36547]
Member. Genes: Ugcg (PYCJOC_R04333, A0A7L2NIR0)
  UDP-alpha-D-xylose + an N-acylsphing-4-enine = a beta-D-xylosyl-(1<->1')-N-acylsphing-4-enine + UDP + H(+) [RHEA:70243]
  N-(9Z-octadecenoyl)-sphing-4-enine + UDP-alpha-D-xylose = beta-D-xylosyl-(1<->1')-N-(9Z-octadecenoyl)-sphing-4-enine + UDP + H(+) [RHEA:70247]
Other members. Genes: Sptssb_0 (PYCJOC_R02624, A0A7L2NHP7), Sptssb_1 (PYCJOC_R04343, A0A7L2NHX5)
